N(7)-methylguanine-tRNA biosynthesis in Brumimicrobium oceani

Class: tRNA modification. Proteins placed by automatic annotation (unreviewed entries).

Member: tRNA (guanine(46)-N(7))-methyltransferase (EC 2.1.1.33). Genes: trmB (DIT68_12490, A0A2U2XAD5)
  guanosine(46) in tRNA + S-adenosyl-L-methionine = N(7)-methylguanosine(46) in tRNA + S-adenosyl-L-homocysteine [RHEA:42708]
